Organism: Solanum tuberosum
Source: PlantRegMap
Method: promoter motif matches that lie in conserved elements or pass the FunTFBS conservation filter

Targets with a functional binding site (FunTFBS) (408):
MED6, PGSC0003DMG400000133, PGSC0003DMG400000138, PGSC0003DMG400000208, PGSC0003DMG400000398, PGSC0003DMG400000440, PGSC0003DMG400000457, PGSC0003DMG400000495, PGSC0003DMG400000576, PGSC0003DMG400000753, PGSC0003DMG400000794, PGSC0003DMG400000818, PGSC0003DMG400000820, PGSC0003DMG400000905, PGSC0003DMG400000974, PGSC0003DMG400001014, PGSC0003DMG400001087, PGSC0003DMG400001363, PGSC0003DMG400001568, PGSC0003DMG400001706, PGSC0003DMG400001841, PGSC0003DMG400001850, PGSC0003DMG400001956, PGSC0003DMG400001977, PGSC0003DMG400001998,
PGSC0003DMG400002107, PGSC0003DMG400002165, PGSC0003DMG400002216, PGSC0003DMG400002225, PGSC0003DMG400002483, PGSC0003DMG400002502, PGSC0003DMG400002621, PGSC0003DMG400002691, PGSC0003DMG400002716, PGSC0003DMG400002741, PGSC0003DMG400002777, PGSC0003DMG400002834, PGSC0003DMG400002965, PGSC0003DMG400003035, PGSC0003DMG400003070, PGSC0003DMG400003129, PGSC0003DMG400003248, PGSC0003DMG400003309, PGSC0003DMG400003318, PGSC0003DMG400003448, PGSC0003DMG400003724, PGSC0003DMG400003727, PGSC0003DMG400004209, PGSC0003DMG400004273, PGSC0003DMG400004285,
PGSC0003DMG400004371, PGSC0003DMG400004416, PGSC0003DMG400004621, PGSC0003DMG400004642, PGSC0003DMG400004673, PGSC0003DMG400004746, PGSC0003DMG400004807, PGSC0003DMG400004880, PGSC0003DMG400004885, PGSC0003DMG400004966, PGSC0003DMG400005039, PGSC0003DMG400005091, PGSC0003DMG400005105, PGSC0003DMG400005700, PGSC0003DMG400005723, PGSC0003DMG400005795, PGSC0003DMG400005971, PGSC0003DMG400006083, PGSC0003DMG400006190, PGSC0003DMG400006221, PGSC0003DMG400006329, PGSC0003DMG400006444, PGSC0003DMG400006705, PGSC0003DMG400006741, PGSC0003DMG400006782,
PGSC0003DMG400007017, PGSC0003DMG400007133, PGSC0003DMG400007218, PGSC0003DMG400007249, PGSC0003DMG400007326, PGSC0003DMG400007372, PGSC0003DMG400007552, PGSC0003DMG400007557, PGSC0003DMG400007558, PGSC0003DMG400007703, PGSC0003DMG400007731, PGSC0003DMG400007800, PGSC0003DMG400007801, PGSC0003DMG400007856, PGSC0003DMG400007975, PGSC0003DMG400008158, PGSC0003DMG400008170, PGSC0003DMG400008254, PGSC0003DMG400008290, PGSC0003DMG400008598, PGSC0003DMG400008834, PGSC0003DMG400008839, PGSC0003DMG400008913, PGSC0003DMG400009163, PGSC0003DMG400009182,
PGSC0003DMG400009208, PGSC0003DMG400009352, PGSC0003DMG400009362, PGSC0003DMG400009525, PGSC0003DMG400009533, PGSC0003DMG400009534, PGSC0003DMG400009881, PGSC0003DMG400009947, PGSC0003DMG400009982, PGSC0003DMG400010077, PGSC0003DMG400010363, PGSC0003DMG400010573, PGSC0003DMG400010911, PGSC0003DMG400010996, PGSC0003DMG400011056, PGSC0003DMG400011058, PGSC0003DMG400011097, PGSC0003DMG400011234, PGSC0003DMG400011248, PGSC0003DMG400011332, PGSC0003DMG400011347, PGSC0003DMG400011369, PGSC0003DMG400011620, PGSC0003DMG400011746, PGSC0003DMG400012021,
PGSC0003DMG400012319, PGSC0003DMG400012427, PGSC0003DMG400013237, PGSC0003DMG400013441, PGSC0003DMG400013577, PGSC0003DMG400013633, PGSC0003DMG400014236, PGSC0003DMG400014276, PGSC0003DMG400014421, PGSC0003DMG400014490, PGSC0003DMG400014507, PGSC0003DMG400014598, PGSC0003DMG400014778, PGSC0003DMG400014800, PGSC0003DMG400015186, PGSC0003DMG400015200, PGSC0003DMG400015236, PGSC0003DMG400015406, PGSC0003DMG400015516, PGSC0003DMG400015542, PGSC0003DMG400015777, PGSC0003DMG400015791, PGSC0003DMG400016008, PGSC0003DMG400016038, PGSC0003DMG400016047,
PGSC0003DMG400016144, PGSC0003DMG400016165, PGSC0003DMG400016200, PGSC0003DMG400016205, PGSC0003DMG400016239, PGSC0003DMG400016252, PGSC0003DMG400016398, PGSC0003DMG400016451, PGSC0003DMG400016534, PGSC0003DMG400016859, PGSC0003DMG400016880, PGSC0003DMG400016956, PGSC0003DMG400017051, PGSC0003DMG400017344, PGSC0003DMG400017402, PGSC0003DMG400017491, PGSC0003DMG400017561, PGSC0003DMG400017592, PGSC0003DMG400017665, PGSC0003DMG400017683, PGSC0003DMG400017955, PGSC0003DMG400018055, PGSC0003DMG400018088, PGSC0003DMG400018099, PGSC0003DMG400018133,
PGSC0003DMG400018162, PGSC0003DMG400018196, PGSC0003DMG400018524, PGSC0003DMG400018561, PGSC0003DMG400018569, PGSC0003DMG400018645, PGSC0003DMG400018655, PGSC0003DMG400018919, PGSC0003DMG400018971, PGSC0003DMG400019018, PGSC0003DMG400019162, PGSC0003DMG400019214, PGSC0003DMG400019277, PGSC0003DMG400019287, PGSC0003DMG400019373, PGSC0003DMG400019406, PGSC0003DMG400019408, PGSC0003DMG400019596, PGSC0003DMG400019832, PGSC0003DMG400020171, PGSC0003DMG400020190, PGSC0003DMG400020211, PGSC0003DMG400020343, PGSC0003DMG400020508, PGSC0003DMG400020571,
PGSC0003DMG400020592, PGSC0003DMG400020657, PGSC0003DMG400020817, PGSC0003DMG400020888, PGSC0003DMG400021003, PGSC0003DMG400021259, PGSC0003DMG400021318, PGSC0003DMG400021322, PGSC0003DMG400021387, PGSC0003DMG400021421, PGSC0003DMG400021602, PGSC0003DMG400021606, PGSC0003DMG400021626, PGSC0003DMG400022192, PGSC0003DMG400022205, PGSC0003DMG400022219, PGSC0003DMG400022254, PGSC0003DMG400022291, PGSC0003DMG400022448, PGSC0003DMG400022540, PGSC0003DMG400022834, PGSC0003DMG400023013, PGSC0003DMG400023033, PGSC0003DMG400023323, PGSC0003DMG400023330,
PGSC0003DMG400023374, PGSC0003DMG400023411, PGSC0003DMG400023424, PGSC0003DMG400023522, PGSC0003DMG400023523, PGSC0003DMG400023704, PGSC0003DMG400023876, PGSC0003DMG400024172, PGSC0003DMG400024187, PGSC0003DMG400024280, PGSC0003DMG400024500, PGSC0003DMG400024566, PGSC0003DMG400024574, PGSC0003DMG400024810, PGSC0003DMG400024820, PGSC0003DMG400024822, PGSC0003DMG400024838, PGSC0003DMG400024875, PGSC0003DMG400024905, PGSC0003DMG400025040, PGSC0003DMG400025076, PGSC0003DMG400025375, PGSC0003DMG400025400, PGSC0003DMG400025528, PGSC0003DMG400025596,
PGSC0003DMG400025811, PGSC0003DMG400026214, PGSC0003DMG400026243, PGSC0003DMG400026252, PGSC0003DMG400026355, PGSC0003DMG400026398, PGSC0003DMG400026532, PGSC0003DMG400026536, PGSC0003DMG400026552, PGSC0003DMG400026597, PGSC0003DMG400026637, PGSC0003DMG400026732, PGSC0003DMG400027190, PGSC0003DMG400027317, PGSC0003DMG400027426, PGSC0003DMG400027457, PGSC0003DMG400027635, PGSC0003DMG400027849, PGSC0003DMG400028194, PGSC0003DMG400028273, PGSC0003DMG400028288, PGSC0003DMG400028471, PGSC0003DMG400028524, PGSC0003DMG400028594, PGSC0003DMG400028648,
PGSC0003DMG400028896, PGSC0003DMG400029024, PGSC0003DMG400029421, PGSC0003DMG400029561, PGSC0003DMG400029571, PGSC0003DMG400029644, PGSC0003DMG400029793, PGSC0003DMG400030318, PGSC0003DMG400030421, PGSC0003DMG400030506, PGSC0003DMG400030507, PGSC0003DMG400030624, PGSC0003DMG400030879, PGSC0003DMG400031040, PGSC0003DMG400031309, PGSC0003DMG400031376, PGSC0003DMG400031780, PGSC0003DMG400034322, PGSC0003DMG400034490, PGSC0003DMG400034647, PGSC0003DMG400034688, PGSC0003DMG400034844, PGSC0003DMG400034913, PGSC0003DMG400034957, PGSC0003DMG400034975,
PGSC0003DMG400035146, PGSC0003DMG400035366, PGSC0003DMG400035592, PGSC0003DMG400035826, PGSC0003DMG400036857, PGSC0003DMG400036902, PGSC0003DMG400037251, PGSC0003DMG400037478, PGSC0003DMG400037483, PGSC0003DMG400037589, PGSC0003DMG400037972, PGSC0003DMG400038085, PGSC0003DMG400038374, PGSC0003DMG400038551, PGSC0003DMG400038713, PGSC0003DMG400038752, PGSC0003DMG400039178, PGSC0003DMG400039256, PGSC0003DMG400039443, PGSC0003DMG400039621, PGSC0003DMG400039717, PGSC0003DMG400039781, PGSC0003DMG400039876, PGSC0003DMG400040010, PGSC0003DMG400040240,
PGSC0003DMG400040262, PGSC0003DMG400040405, PGSC0003DMG400040438, PGSC0003DMG400040492, PGSC0003DMG400040532, PGSC0003DMG400040707, PGSC0003DMG400040729, PGSC0003DMG400040783, PGSC0003DMG400041066, PGSC0003DMG400041200, PGSC0003DMG400041435, PGSC0003DMG400041828, PGSC0003DMG400042024, PGSC0003DMG400042121, PGSC0003DMG400042194, PGSC0003DMG400042528, PGSC0003DMG400042837, PGSC0003DMG400042860, PGSC0003DMG400043193, PGSC0003DMG400043645, PGSC0003DMG400043794, PGSC0003DMG400043823, PGSC0003DMG400043836, PGSC0003DMG400044092, PGSC0003DMG400044295,
PGSC0003DMG400044648, PGSC0003DMG400044850, PGSC0003DMG400045045, PGSC0003DMG400045338, PGSC0003DMG400045354, PGSC0003DMG400045576, PGSC0003DMG400045772, PGSC0003DMG400045796, PGSC0003DMG400046228, PGSC0003DMG400046396, PGSC0003DMG400046434, PGSC0003DMG400047186, PGSC0003DMG400047336, PGSC0003DMG401002551, PGSC0003DMG401003720, PGSC0003DMG401006177, PGSC0003DMG401008010, PGSC0003DMG401008136, PGSC0003DMG401008909, PGSC0003DMG401009863, PGSC0003DMG401010686, PGSC0003DMG401010692, PGSC0003DMG401012772, PGSC0003DMG401013075, PGSC0003DMG401013278,
PGSC0003DMG401014396, PGSC0003DMG401014514, PGSC0003DMG401015202, PGSC0003DMG401016449, PGSC0003DMG401020301, PGSC0003DMG401023336, PGSC0003DMG401023705, PGSC0003DMG401024850, PGSC0003DMG401025318, PGSC0003DMG401025391, PGSC0003DMG401027166, PGSC0003DMG402002121, PGSC0003DMG402002511, PGSC0003DMG402004019, PGSC0003DMG402007274, PGSC0003DMG402009270, PGSC0003DMG402011001, PGSC0003DMG402011505, PGSC0003DMG402015931, PGSC0003DMG402017980, PGSC0003DMG402018219, PGSC0003DMG402018777, PGSC0003DMG402020090, PGSC0003DMG402022117, PGSC0003DMG402022603,
PGSC0003DMG402023705, PGSC0003DMG402025754, PGSC0003DMG402025869, PGSC0003DMG402030866, PGSC0003DMG403019442, PGSC0003DMG403028564, PPO, rps19

Targets with a motif in a conserved element (496):
PGSC0003DMG400002493, PGSC0003DMG400028379, PGSC0003DMG401029595, PGSC0003DMG400044116, PGSC0003DMG400008026, PGSC0003DMG401011945, PGSC0003DMG400027535, PGSC0003DMG400006207, PGSC0003DMG400022465, PGSC0003DMG400023920, PGSC0003DMG400014120, PGSC0003DMG402001309, PGSC0003DMG400011473, PGSC0003DMG400030589, PGSC0003DMG400025776, PGSC0003DMG400030802, PGSC0003DMG400009618, PGSC0003DMG400007434, PGSC0003DMG400008256, PGSC0003DMG402010047, PGSC0003DMG400029938, PGSC0003DMG400005351, PGSC0003DMG400010826, PGSC0003DMG400037424, PGSC0003DMG401029257,
PGSC0003DMG400002234, PGSC0003DMG400018590, PGSC0003DMG400017608, PGSC0003DMG400033580, PGSC0003DMG401022613, PGSC0003DMG400028149, PGSC0003DMG400003626, PGSC0003DMG400009898, PGSC0003DMG400019123, PGSC0003DMG400022754, PGSC0003DMG400016101, PGSC0003DMG400029565, PGSC0003DMG400018933, PGSC0003DMG400026107, PGSC0003DMG400001348, PGSC0003DMG400001689, PGSC0003DMG400027749, PGSC0003DMG400043061, PGSC0003DMG400022024, PGSC0003DMG400027887, PGSC0003DMG400015157, PGSC0003DMG400041701, PGSC0003DMG400000826, PGSC0003DMG400005702, PGSC0003DMG400011055,
PGSC0003DMG400004361, PGSC0003DMG400013055, PGSC0003DMG400007250, PGSC0003DMG400011554, PGSC0003DMG402009429, PGSC0003DMG400011836, PGSC0003DMG400008445, PGSC0003DMG400017601, PGSC0003DMG400011841, PGSC0003DMG400029260, PGSC0003DMG400001449, PGSC0003DMG400023742, PGSC0003DMG400013436, PGSC0003DMG401003900, PGSC0003DMG400046247, PGSC0003DMG401001235, PGSC0003DMG400024777, PGSC0003DMG400019651, PGSC0003DMG400002809, PGSC0003DMG400000243, PGSC0003DMG400027417, PGSC0003DMG400029125, PGSC0003DMG401009603, PGSC0003DMG400022559, PGSC0003DMG400007994,
PGSC0003DMG400046993, PGSC0003DMG400029411, PGSC0003DMG401014290, PGSC0003DMG402012256, PGSC0003DMG400022808, PGSC0003DMG401030137, PGSC0003DMG400013300, PGSC0003DMG400009196, PGSC0003DMG400022992, PGSC0003DMG400020238, PGSC0003DMG400015665, PGSC0003DMG400044420, PGSC0003DMG400014809, PGSC0003DMG400010379, PGSC0003DMG400020518, PGSC0003DMG400031154, PGSC0003DMG401019261, PGSC0003DMG400017233, PGSC0003DMG400027770, PGSC0003DMG400028255, PGSC0003DMG400024042, PGSC0003DMG400016430, PGSC0003DMG401000722, PGSC0003DMG400036067, PGSC0003DMG400031345,
PGSC0003DMG400003715, PGSC0003DMG400001042, PGSC0003DMG400020262, PGSC0003DMG400029314, PGSC0003DMG400022216, PGSC0003DMG400029115, PGSC0003DMG400022785, PGSC0003DMG401029843, PGSC0003DMG400024465, PGSC0003DMG400004078, PGSC0003DMG400023442, PGSC0003DMG400007990, PGSC0003DMG400022057, PGSC0003DMG401000306, PGSC0003DMG400018249, PGSC0003DMG400027287, PGSC0003DMG401026306, PGSC0003DMG400001337, PGSC0003DMG401006284, PGSC0003DMG400003931, PGSC0003DMG400045409, PGSC0003DMG400018972, PGSC0003DMG400021363, PGSC0003DMG400013206, PGSC0003DMG404012723,
PGSC0003DMG400030992, PGSC0003DMG400008441, PGSC0003DMG400007998, PGSC0003DMG402003998, PGSC0003DMG400016718, PGSC0003DMG400028416, PGSC0003DMG400012194, PGSC0003DMG400010997, PGSC0003DMG400019637, PGSC0003DMG400027666, PGSC0003DMG400001620, PGSC0003DMG400031373, PGSC0003DMG400002035, PGSC0003DMG400011658, PGSC0003DMG400014855, PGSC0003DMG400029939, PGSC0003DMG400016417, PGSC0003DMG400017523, PGSC0003DMG400023766, PGSC0003DMG400007161, PGSC0003DMG401008784, PGSC0003DMG400015920, PGSC0003DMG400044728, PGSC0003DMG400003069, PGSC0003DMG400002144,
PGSC0003DMG400025515, PGSC0003DMG402016449, PGSC0003DMG400011821, PGSC0003DMG402006826, PGSC0003DMG400001447, PGSC0003DMG400006125, PGSC0003DMG400010231, PGSC0003DMG400014966, PGSC0003DMG400046976, PGSC0003DMG400007705, PGSC0003DMG403005911, PGSC0003DMG400002676, PGSC0003DMG400017295, PGSC0003DMG400028167, PGSC0003DMG400001152, PGSC0003DMG402008483, PGSC0003DMG400019361, PGSC0003DMG401002654, PGSC0003DMG400012496, PGSC0003DMG400040194, PGSC0003DMG400006034, PGSC0003DMG400002124, PGSC0003DMG400008253, PGSC0003DMG400014123, PGSC0003DMG400009887,
PGSC0003DMG400021741, PGSC0003DMG400043095, PGSC0003DMG400005846, PGSC0003DMG400015673, PGSC0003DMG400018389, PGSC0003DMG400018224, PGSC0003DMG402028340, PGSC0003DMG400008348, PGSC0003DMG400005410, PGSC0003DMG400015429, PGSC0003DMG400025296, PGSC0003DMG400029754, PGSC0003DMG400034476, PGSC0003DMG400024154, PGSC0003DMG400009111, PGSC0003DMG400000702, PGSC0003DMG400024835, PGSC0003DMG400025848, PGSC0003DMG402010073, PGSC0003DMG400024554, PGSC0003DMG400008867, PGSC0003DMG401009709, PGSC0003DMG401021564, PGSC0003DMG400016286, PGSC0003DMG400033055,
PGSC0003DMG400012572, PGSC0003DMG400009964, PGSC0003DMG400028695, PGSC0003DMG401004242, PGSC0003DMG400042745, PGSC0003DMG400029937, PGSC0003DMG400046413, PGSC0003DMG400021956, PGSC0003DMG400025766, PGSC0003DMG402026733, PGSC0003DMG400008417, PGSC0003DMG400002984, PGSC0003DMG400008083, PGSC0003DMG400009435, PGSC0003DMG400030359, PGSC0003DMG400026170, PGSC0003DMG400004750, PGSC0003DMG400030029, PGSC0003DMG401012419, PGSC0003DMG400014673, PGSC0003DMG400031460, PGSC0003DMG402021239, PGSC0003DMG400027902, PGSC0003DMG400029361, PGSC0003DMG402011442,
PGSC0003DMG400025616, PGSC0003DMG401007274, PGSC0003DMG400009986, PGSC0003DMG400006814, PGSC0003DMG400019378, PGSC0003DMG400001658, PGSC0003DMG400021581, PGSC0003DMG400003128, PGSC0003DMG400024775, PGSC0003DMG400022161, PGSC0003DMG400029701, PGSC0003DMG400014388, PGSC0003DMG400005987, PGSC0003DMG400024630, PGSC0003DMG400006890, PGSC0003DMG400008589, PGSC0003DMG400026759, PGSC0003DMG400025163, PGSC0003DMG400035240, PGSC0003DMG400022369, PGSC0003DMG402008909, PGSC0003DMG400032801, PGSC0003DMG400022696, PGSC0003DMG400020542, PGSC0003DMG400014801,
PGSC0003DMG400033046, PGSC0003DMG400001084, PGSC0003DMG400003874, PGSC0003DMG400028318, PGSC0003DMG400014559, PGSC0003DMG403011362, PGSC0003DMG401022784, PGSC0003DMG400022349, PGSC0003DMG400026381, PGSC0003DMG400035172, PGSC0003DMG400021178, PGSC0003DMG400009578, PGSC0003DMG400017792, PGSC0003DMG402004944, PGSC0003DMG400046804, PGSC0003DMG400030479, PGSC0003DMG400030963, PGSC0003DMG400026040, PGSC0003DMG400008411, PGSC0003DMG400016465, PGSC0003DMG400003519, PGSC0003DMG400026032, PGSC0003DMG400017050, PGSC0003DMG400023244, PGSC0003DMG400016788,
PGSC0003DMG400016520, PGSC0003DMG400031371, PGSC0003DMG400012654, PGSC0003DMG400021758, PGSC0003DMG400011903, PGSC0003DMG400028012, PGSC0003DMG400035128, PGSC0003DMG400035320, PGSC0003DMG400029074, PGSC0003DMG400010069, PGSC0003DMG401029354, PGSC0003DMG400007442, PGSC0003DMG400024145, PGSC0003DMG400021691, PGSC0003DMG400004893, PGSC0003DMG400001153, PGSC0003DMG400030665, orf103, PGSC0003DMG400035665, PGSC0003DMG400039861, PGSC0003DMG400010000, PGSC0003DMG400029343, PGSC0003DMG402021129, PGSC0003DMG401011442, PGSC0003DMG400003138,
PGSC0003DMG400022705, PGSC0003DMG400008916, PGSC0003DMG400010227, PGSC0003DMG400026911, PGSC0003DMG400035415, PGSC0003DMG400005978, PGSC0003DMG400009909, PGSC0003DMG400014423, PGSC0003DMG402011362, PGSC0003DMG400001549, PGSC0003DMG400044316, PGSC0003DMG400024504, PGSC0003DMG400011680, PGSC0003DMG400026105, PGSC0003DMG400002616, PGSC0003DMG400001448, PGSC0003DMG400005819, PGSC0003DMG401019374, PGSC0003DMG401013919, PGSC0003DMG400000164, PGSC0003DMG400012278, PGSC0003DMG400007828, PGSC0003DMG400023040, PGSC0003DMG400005192, PGSC0003DMG400003731,
PGSC0003DMG400011441, PGSC0003DMG400004503, PGSC0003DMG400029313, PGSC0003DMG401000859, PGSC0003DMG400017185, PGSC0003DMG400028384, PGSC0003DMG400022489, PGSC0003DMG400017513, PGSC0003DMG400016941, PGSC0003DMG400012138, PGSC0003DMG400010426, PGSC0003DMG400028250, PGSC0003DMG400018267, PGSC0003DMG400031124, PGSC0003DMG401013388, PGSC0003DMG400017482, PGSC0003DMG402005932, PGSC0003DMG400028514, PGSC0003DMG401020106, PGSC0003DMG400041171, PGSC0003DMG400019269, PGSC0003DMG400037923, PGSC0003DMG400024901, PGSC0003DMG400021832, PGSC0003DMG400026721,
PGSC0003DMG400022634, PGSC0003DMG400008203, PGSC0003DMG400005838, PGSC0003DMG400034487, PGSC0003DMG400020705, PGSC0003DMG400046851, PGSC0003DMG400013391, PGSC0003DMG400027944, PGSC0003DMG400038451, PGSC0003DMG400026543, PGSC0003DMG400021216, PGSC0003DMG400027526, PGSC0003DMG401024041, PGSC0003DMG400033607, PGSC0003DMG400001322, PGSC0003DMG400008138, PGSC0003DMG400023884, PGSC0003DMG400037627, PGSC0003DMG401022150, PGSC0003DMG400018564, PGSC0003DMG400041114, PGSC0003DMG400046316, PGSC0003DMG400032257, PGSC0003DMG402001384, NAD(P)H:QR,
PGSC0003DMG400024969, PGSC0003DMG400027375, PGSC0003DMG400012879, PGSC0003DMG400022154, PGSC0003DMG400032202, PGSC0003DMG401019151, PGSC0003DMG400004643, PGSC0003DMG405012723, PGSC0003DMG400039014, PGSC0003DMG400015729, PGSC0003DMG400019272, PGSC0003DMG401017657, PGSC0003DMG400022348, PGSC0003DMG400013746, PGSC0003DMG400012231, PGSC0003DMG400009241, PGSC0003DMG401023504, PGSC0003DMG400004595, PGSC0003DMG400021653, PGSC0003DMG400042313, PGSC0003DMG401005827, PGSC0003DMG400007711, PGSC0003DMG400008866, PGSC0003DMG401017555, PGSC0003DMG400002805,
PGSC0003DMG400041081, PGSC0003DMG400011089, PGSC0003DMG400022562, PGSC0003DMG400023333, PGSC0003DMG400027903, PGSC0003DMG400009432, PGSC0003DMG400030308, PGSC0003DMG400012993, PGSC0003DMG400014383, PGSC0003DMG400017522, PGSC0003DMG400015756, PGSC0003DMG400046756, PGSC0003DMG400026127, PGSC0003DMG400019671, PGSC0003DMG400022213, PGSC0003DMG400002552, PGSC0003DMG400009936, PGSC0003DMG400012651, PGSC0003DMG400042091, PGSC0003DMG400026335, PGSC0003DMG400021516, PGSC0003DMG400014235, PGSC0003DMG400024599, PGSC0003DMG400030401, PGSC0003DMG400014438,
PGSC0003DMG400046144, PGSC0003DMG400002190, PGSC0003DMG400016878, PGSC0003DMG400029390, PGSC0003DMG400026946, PGSC0003DMG401003606, PGSC0003DMG400014325, PGSC0003DMG400036991, PGSC0003DMG400025310, PGSC0003DMG400034591, PGSC0003DMG400027498, PGSC0003DMG400000939, PGSC0003DMG400002536, PGSC0003DMG400008488, PGSC0003DMG400019280, PGSC0003DMG400043220, PGSC0003DMG402030517, PGSC0003DMG402008288, PGSC0003DMG400022883, PGSC0003DMG400044126, PGSC0003DMG400040535, PGSC0003DMG400024543, PGSC0003DMG400010892, PGSC0003DMG400035370, PGSC0003DMG400019297,
PGSC0003DMG400030708, PGSC0003DMG400022595, PGSC0003DMG400033102, PGSC0003DMG400007963, PGSC0003DMG400013440, PGSC0003DMG400035227, PGSC0003DMG400008289, PGSC0003DMG402018519, PGSC0003DMG400024629, PGSC0003DMG400016242, PGSC0003DMG400046574, PGSC0003DMG400029278, PGSC0003DMG400024180, PGSC0003DMG400015008, PGSC0003DMG400008402, PGSC0003DMG400000196, PGSC0003DMG400006959, PGSC0003DMG402003179, PGSC0003DMG400009108, PGSC0003DMG400008932, PGSC0003DMG401009896, PGSC0003DMG400025069, PGSC0003DMG400010547, PGSC0003DMG400018166, PGSC0003DMG400028355,
PGSC0003DMG400004741, PGSC0003DMG400005614, PGSC0003DMG400024885, PGSC0003DMG400004704, PGSC0003DMG400043876, PGSC0003DMG400043768, PGSC0003DMG400041620, PGSC0003DMG400038195, PGSC0003DMG400018624, PGSC0003DMG400013896, PGSC0003DMG400011047, PGSC0003DMG400045197, PGSC0003DMG400013834, PGSC0003DMG400020630, PGSC0003DMG400004953, PGSC0003DMG400039752, PGSC0003DMG400038556, PGSC0003DMG400001508, PGSC0003DMG401017464, PGSC0003DMG401027184, PGSC0003DMG400012829

Regulon: PGSC0003DMG400017813 targets
